A KEGG organism pathway
Organism: Caldisphaera lagunensis (Prokaryotes > Archaea > Thermoproteota > Caldisphaera)
Derived from the reference map by orthology, which does not show that the pathway is active here.

[Reaction sequence 1 (genes listed for only part of it)]
1. Pyruvate => (S)-2-Acetolactate. (S)-2-Acetolactate + CO2 <=> 2 Pyruvate (R00226, EC 2.2.1.6). Catalysed by acetolactate synthase I/II/III large subunit: Calag_0153, Calag_0176, Calag_0836.
2. (S)-2-Acetolactate <=> 3-Hydroxy-3-methyl-2-oxobutanoic acid (R05071, EC 1.1.1.86). Catalysed by ketol-acid reductoisomerase: Calag_0155.
3. 3-Hydroxy-3-methyl-2-oxobutanoic acid <=> (R)-2,3-Dihydroxy-3-methylbutanoate. (R)-2,3-Dihydroxy-3-methylbutanoate + NADP+ <=> 3-Hydroxy-3-methyl-2-oxobutanoic acid + NADPH + H+ (R04440, EC 1.1.1.86). Catalysed by ketol-acid reductoisomerase: Calag_0155.
- Alternative to steps 2-3: (S)-2-Acetolactate => (R)-2,3-Dihydroxy-3-methylbutanoate. (R)-2,3-Dihydroxy-3-methylbutanoate + NADP+ <=> (S)-2-Acetolactate + NADPH + H+ (R04439, EC 1.1.1.86). Catalysed by ketol-acid reductoisomerase: Calag_0155.
4. (R)-2,3-Dihydroxy-3-methylbutanoate => 3-Methyl-2-oxobutanoic acid. (R)-2,3-Dihydroxy-3-methylbutanoate <=> 3-Methyl-2-oxobutanoic acid + H2O (R04441, EC 4.2.1.9). Catalysed by dihydroxy-acid dehydratase: Calag_0151.
5. 3-Methyl-2-oxobutanoic acid => L-Valine. Reaction R01214. No gene is listed for this step.
6. New starting compound: 2-Oxobutanoate => (S)-2-Aceto-2-hydroxybutanoate. Pyruvate + 2-Oxobutanoate <=> (S)-2-Aceto-2-hydroxybutanoate + CO2 (R08648, EC 2.2.1.6). Catalysed by acetolactate synthase I/II/III large subunit: Calag_0153, Calag_0176, Calag_0836.
7. (S)-2-Aceto-2-hydroxybutanoate <=> (R)-3-Hydroxy-3-methyl-2-oxopentanoate (R05069, EC 1.1.1.86). Catalysed by ketol-acid reductoisomerase: Calag_0155.
8. (R)-3-Hydroxy-3-methyl-2-oxopentanoate <=> (R)-2,3-Dihydroxy-3-methylpentanoate. (R)-2,3-Dihydroxy-3-methylpentanoate + NADP+ <=> (R)-3-Hydroxy-3-methyl-2-oxopentanoate + NADPH + H+ (R05068, EC 1.1.1.86). Catalysed by ketol-acid reductoisomerase: Calag_0155.
9. (R)-2,3-Dihydroxy-3-methylpentanoate => (S)-3-Methyl-2-oxopentanoic acid. (R)-2,3-Dihydroxy-3-methylpentanoate <=> (S)-3-Methyl-2-oxopentanoic acid + H2O (R05070, EC 4.2.1.9). Catalysed by dihydroxy-acid dehydratase: Calag_0151.
10. (S)-3-Methyl-2-oxopentanoic acid => L-Isoleucine. Reaction R02199. No gene is listed for this step.

[Further reactions]
- L-Threonine => 2-Oxobutanoate. L-Threonine <=> 2-Oxobutanoate + Ammonia (R00996, EC 4.3.1.19). Catalysed by threonine dehydratase: Calag_0324.

The pathway described above: Valine, leucine and isoleucine biosynthesis - Caldisphaera lagunensis
KEGG pathway clg00290
Class: Metabolism > Amino acid metabolism
